Pathway: Cysteine and methionine metabolism - Pontibacter korlensis
KEGG pathway pko00270
Organism: Pontibacter korlensis (Prokaryotes > Bacteria > Bacteroidota > Pontibacter)
The steps and any description are KEGG's general ones. This genome's genes are matched to them by orthology.
Class: Metabolism > Amino acid metabolism

[Cysteine biosynthesis, serine => cysteine (module M00021, complete in this genome)]
Step 1: L-Serine <=> O-Acetyl-L-serine. L-Serine + Acetyl-CoA <=> O-Acetyl-L-serine + CoA (R00586, EC 2.3.1.30). Catalysed by serine O-acetyltransferase: PKOR_02410.
Step 2: O-Acetyl-L-serine + Hydrogen sulfide => L-Cysteine. O-Acetyl-L-serine + Hydrogen sulfide <=> L-Cysteine + Acetate (R00897, EC 2.5.1.47). Catalysed by cysteine synthase: PKOR_02405.

[Methionine biosynthesis, aspartate => homoserine => methionine (module M00017, partly present)]
Step 1: L-Aspartate => 4-Phospho-L-aspartate. ATP + L-Aspartate <=> ADP + 4-Phospho-L-aspartate (R00480, EC 2.7.2.4). Catalysed by aspartate kinase: PKOR_10265, PKOR_12740; bifunctional aspartokinase / homoserine dehydrogenase 1: PKOR_01690.
Step 2: 4-Phospho-L-aspartate => L-Aspartate 4-semialdehyde. L-Aspartate 4-semialdehyde + Orthophosphate + NADP+ <=> 4-Phospho-L-aspartate + NADPH + H+ (R02291, EC 1.2.1.11). Catalysed by aspartate-semialdehyde dehydrogenase: PKOR_07965.
Step 3: L-Aspartate 4-semialdehyde <=> L-Homoserine. L-Homoserine + NAD+ <=> L-Aspartate 4-semialdehyde + NADH + H+ (R01773, EC 1.1.1.3). Catalysed by bifunctional aspartokinase / homoserine dehydrogenase 1: PKOR_01690. Alternatively: L-Homoserine + NADP+ <=> L-Aspartate 4-semialdehyde + NADPH + H+ (R01775, EC 1.1.1.3). Catalysed by bifunctional aspartokinase / homoserine dehydrogenase 1: PKOR_01690.
Step 4: L-Homoserine <=> O-Succinyl-L-homoserine. Succinyl-CoA + L-Homoserine <=> CoA + O-Succinyl-L-homoserine (R01777, EC 2.3.1.46). Catalysed by homoserine O-acetyltransferase/O-succinyltransferase: PKOR_12720.
Step 5: O-Succinyl-L-homoserine => L-Cystathionine. Reaction R03260. No gene is listed for this step.
Step 6: From the product of step 3: L-Homoserine => O-Phospho-L-homoserine. ATP + L-Homoserine <=> ADP + O-Phospho-L-homoserine (R01771, EC 2.7.1.39). Catalysed by homoserine kinase: PKOR_01695.
Step 7: O-Phospho-L-homoserine => L-Cystathionine. Reaction R13363. No gene is listed for this step.
Step 8: L-Cystathionine => L-Homocysteine. L-Cystathionine + H2O <=> L-Homocysteine + Ammonia + Pyruvate (R01286, EC 4.4.1.13). Catalysed by cysteine-S-conjugate beta-lyase: PKOR_19930.
Step 9: L-Homocysteine => L-Methionine. 5-Methyltetrahydrofolate + L-Homocysteine <=> Tetrahydrofolate + L-Methionine (R00946, EC 2.1.1.13). Catalysed by 5-methyltetrahydrofolate--homocysteine methyltransferase: PKOR_05880.

[Methionine degradation (module M00035, partly present)]
Step 1: L-Methionine => S-Adenosyl-L-methionine. Orthophosphate + Diphosphate + S-Adenosyl-L-methionine <=> ATP + L-Methionine + H2O (R00177, EC 2.5.1.6). Catalysed by S-adenosylmethionine synthetase: PKOR_08125.
Step 2: S-Adenosyl-L-methionine => S-Adenosyl-L-homocysteine. Reaction R04858. No gene is listed for this step.
Step 3: S-Adenosyl-L-homocysteine => L-Homocysteine. S-Adenosyl-L-homocysteine + H2O <=> Adenosine + L-Homocysteine (R00192, EC 3.13.2.1). Catalysed by adenosylhomocysteinase: PKOR_08310.
Step 4: L-Serine + L-Homocysteine => L-Cystathionine. L-Serine + L-Homocysteine <=> L-Cystathionine + H2O (R01290, EC 4.2.1.22). Catalysed by cystathionine beta-synthase: PKOR_02680.

[Further reactions]
  S-Adenosylmethioninamine => 5'-Methylthioadenosine. S-Adenosylmethioninamine + Putrescine <=> 5'-Methylthioadenosine + Spermidine (R01920, EC 2.5.1.16). Catalysed by spermidine synthase: PKOR_19395.
  Methanethiol => L-Methionine. O-Acetyl-L-homoserine + Methanethiol <=> L-Methionine + Acetate (R00651, EC 2.5.1.49). Catalysed by O-acetylhomoserine (thiol)-lyase: PKOR_12715.
  L-Homoserine => O-Acetyl-L-homoserine. Acetyl-CoA + L-Homoserine <=> CoA + O-Acetyl-L-homoserine (R01776, EC 2.3.1.31). Catalysed by homoserine O-acetyltransferase/O-succinyltransferase: PKOR_12720.
  O-Acetyl-L-homoserine => L-Homocysteine. O-Acetyl-L-homoserine + Hydrogen sulfide <=> L-Homocysteine + Acetate (R01287, EC 2.5.1.49). Catalysed by O-acetylhomoserine (thiol)-lyase: PKOR_12715.
  O-Acetyl-L-homoserine => L-Homocysteine. O-Acetyl-L-homoserine + Thiosulfate + Thioredoxin + H+ <=> L-Homocysteine + Sulfite + Thioredoxin disulfide + Acetate (R02026). Catalysed by O-acetylhomoserine (thiol)-lyase: PKOR_12715.
  2-Oxobutanoate <=> (S)-2-Aminobutanoate. (S)-2-Aminobutanoate + 2-Oxoglutarate <=> 2-Oxobutanoate + L-Glutamate (R10991, EC 2.6.1.42). Catalysed by branched-chain amino acid aminotransferase: PKOR_10025, PKOR_13880, PKOR_13885.
  O-Succinyl-L-homoserine => L-Homocysteine. O-Succinyl-L-homoserine + Hydrogen sulfide <=> L-Homocysteine + Succinate (R01288, EC 2.5.1.-). Catalysed by O-succinylhomoserine sulfhydrylase: PKOR_12910.
  L-Cysteine <=> Pyruvate. L-Cysteine + H2O <=> Hydrogen sulfide + Pyruvate + Ammonia (R00782, EC 4.4.1.13). Catalysed by cysteine-S-conjugate beta-lyase: PKOR_19930.
  3-Sulfino-L-alanine => 3-Sulfinylpyruvate. 3-Sulfino-L-alanine + 2-Oxoglutarate <=> 3-Sulfinylpyruvate + L-Glutamate (R02619, EC 2.6.1.1). Catalysed by aspartate aminotransferase: PKOR_05390, PKOR_10815, PKOR_17695.
  L-Cysteine <=> Mercaptopyruvate. L-Cysteine + 2-Oxoglutarate <=> Mercaptopyruvate + Glutamate (R00896, EC 2.6.1.1). Catalysed by aspartate aminotransferase: PKOR_05390, PKOR_10815, PKOR_17695.
  L-Cysteate <=> 3-Sulfopyruvate. L-Cysteate + 2-Oxoglutarate <=> 3-Sulfopyruvate + L-Glutamate (R02433, EC 2.6.1.1). Catalysed by aspartate aminotransferase: PKOR_05390, PKOR_10815, PKOR_17695.
  L-Cystine => Thiocysteine. L-Cystine + H2O <=> Pyruvate + Ammonia + Thiocysteine (R02408, EC 4.4.1.13). Catalysed by cysteine-S-conjugate beta-lyase: PKOR_19930.
  L-Serine => Dehydroalanine. L-Serine <=> Dehydroalanine + H2O (R00590, EC 4.3.1.17). Catalysed by L-serine dehydratase: PKOR_07320, PKOR_18240.
  O-Phospho-L-serine <=> 3-Phosphonooxypyruvate. O-Phospho-L-serine + 2-Oxoglutarate <=> 3-Phosphonooxypyruvate + L-Glutamate (R04173, EC 2.6.1.52). Catalysed by phosphoserine aminotransferase: PKOR_02260.
  3-Phosphonooxypyruvate <=> 3-Phospho-D-glycerate. 3-Phospho-D-glycerate + NAD+ <=> 3-Phosphonooxypyruvate + NADH + H+ (R01513, EC 1.1.1.95). Catalysed by D-3-phosphoglycerate dehydrogenase / 2-oxoglutarate reductase: PKOR_02255, PKOR_14745.
  O-Phospho-L-serine => L-Cysteine. O-Phospho-L-serine + Hydrogen sulfide <=> L-Cysteine + Orthophosphate (R07274, EC 2.5.1.47). Catalysed by cysteine synthase: PKOR_02405.
  O-Acetyl-L-serine => S-Sulfo-L-cysteine. O-Acetyl-L-serine + Thiosulfate <=> S-Sulfo-L-cysteine + Acetate (R03132, EC 2.5.1.144). Catalysed by S-sulfo-L-cysteine synthase (O-acetyl-L-serine-dependent): cysM (PKOR_21245).
  L-Methionine S-oxide => L-Methionine. L-Methionine + Thioredoxin disulfide + H2O <=> L-Methionine S-oxide + Thioredoxin (R02025, EC 1.8.4.14). Catalysed by L-methionine (R)-S-oxide reductase: PKOR_06950, PKOR_20760.
  (2R)-3-Sulfolactate <=> 3-Sulfopyruvate. (2R)-3-Sulfolactate + NAD+ <=> 3-Sulfopyruvate + NADH + H+ (R07136, EC 1.1.1.37). Catalysed by malate dehydrogenase: PKOR_02215.

[Modules complete in this genome]
  Cysteine biosynthesis, serine => cysteine (M00021)
